AGORA2 Oceanobacillus jeddahense S5: genome-scale metabolic model of Oceanobacillus jeddahense S5 (version 2.01)
AGORA2 reconstructs the metabolism of human-associated microbes: drafts from KBase/ModelSEED refined with the DEMETER pipeline (Heinken et al. 2023, PMID 36658342).

The model has 1338 reactions, 1190 metabolites and 1167 genes. Metabolites by compartment: cytoplasm 1051, extracellular 139.
Reactions are grouped by the subsystem they have in other AGORA2 strains.

Subsystems (reactions, genes):
- Glycerophospholipid metabolism: 160, 31
- Transport, extracellular: 156, 238
- Exchange/demand reaction: 149, 122
- Fatty acid synthesis: 118, 45
- Cell wall biosynthesis: 69, 30
- Nucleotide interconversion: 52, 32
- Valine, leucine, and isoleucine metabolism: 40, 42
- Glycolysis/gluconeogenesis: 32, 63
- Arginine and proline metabolism: 26, 30
- Pentose phosphate pathway: 26, 52
- Glycine, serine, alanine, and threonine metabolism: 26, 46
- Pyrimidine synthesis: 23, 17
- Folate metabolism: 21, 18
- Methionine and cysteine metabolism: 21, 20
- Ubiquinone and other terpenoid-quinone biosynthesis: 20, 8
- Citric acid cycle: 19, 20
- Pyruvate metabolism: 19, 44
- Peptide metabolism: 18, 5
- Vitamin B12 metabolism: 16, 9
- Histidine metabolism: 16, 26
- Respiration: 14, 27
- Aminosugar metabolism: 13, 17
- Tryptophan metabolism: 12, 16
- Purine synthesis: 11, 12
- Phenylalanine metabolism: 11, 15
- Glyoxylate and dicarboxylate metabolism: 11, 17
- Propanoate metabolism: 10, 17
- CoA synthesis: 10, 10
- Alanine and aspartate metabolism: 10, 18
- Vitamin B2 metabolism: 10, 11
- Starch and sucrose metabolism: 10, 11
- Heme synthesis: 10, 13
- Thiamine metabolism: 10, 13
- Purine catabolism: 9, 10
- Glutamate metabolism: 9, 13
- Fructose and mannose metabolism: 9, 15
- NAD metabolism: 9, 9
- Fatty acid oxidation: 8, 11
- Butanoate metabolism: 8, 21
- Pyrimidine catabolism: 8, 6
- Vitamin B6 metabolism: 7, 12
- Pentose and glucuronate interconversions: 7, 15
- Beta-alanine metabolism: 5, 11
- Lysine metabolism: 5, 5
- Urea cycle: 5, 9
- Terpenoid backbone biosynthesis: 5, 4
- Cholesterol metabolism: 5, 5
- Squalene and cholesterol synthesis: 5, 6
- Galactose metabolism: 5, 8
- Unassigned: 5, 5
- Glutathione metabolism: 4, 9
- Nucleotide salvage pathway: 4, 5
- Inositol phosphate metabolism: 4, 4
- Tyrosine metabolism: 4, 9
- Naphthalene degradation: 3, 1
- Sulfur metabolism: 3, 12
- ROS detoxification: 3, 15
- Polycyclic aromatic hydrocarbon degradation: 2, 1
- Aminobenzoate degradation: 2, 3
- Methane metabolism: 2, 4
- Biotin metabolism: 2, 7
- Porphyrin and chlorophyll metabolism: 2, 1
- Others: 2, 2
- Nucleotide sugar metabolism: 2, 4
- tRNA Charging: 2, 2
- Nitrogen metabolism: 2, 1
- Carbon fixation pathways in prokaryotes: 1, 4
- Phosphonate and phosphinate metabolism: 1, 1
- Tetrahydrobiopterin metabolism: 1, 1
- Miscellaneous: 1, 1
- Biosynthesis of siderophore group nonribosomal peptides: 1, 3
- Benzoate degradation: 1, 1
- Aminophosphonate metabolism: 1, 1
- Oxidative phosphorylation: 1, 2
- Plant polysaccharide degradation: 1, 1
- Lipoate metabolism: 1, 2
- Selenoamino acid metabolism: 1, 1
- Reactions with no subsystem: 1, 0